Organism: Flagellimonas zhangzhouensis. Proteins placed by automatic annotation (unreviewed entries).

Sub-pathway: UDP from UMP (UMPK route)
Step 1 of 1: UMP kinase (EC 2.7.4.22). Genes: pyrH (SAMN04487892_2459, A0A1H2WVN4)
  UMP + ATP = UDP + ADP [RHEA:24400]

Sub-pathway: CTP from UDP
Step 2 of 2: CTP synthase (glutamine hydrolyzing) (EC 6.3.4.2). Genes: pyrG (SAMN04487892_2913, A0A1H2Y1B4)
  UTP + L-glutamine + ATP + H2O = CTP + L-glutamate + ADP + phosphate + 2 H(+) [RHEA:26426]
  UTP + NH4(+) + ATP = CTP + ADP + phosphate + 2 H(+) [RHEA:16597]
  L-glutamine + H2O = L-glutamate + NH4(+) [RHEA:15889]

Pathway: CTP biosynthesis via de novo pathway (pyrimidine metabolism) in Flagellimonas zhangzhouensis.
